# D-Amino acid metabolism - Altererythrobacter rubellus
KEGG pathway arue00470
Organism: Altererythrobacter rubellus (Prokaryotes > Bacteria > Alphaproteobacteria > Altererythrobacter)
Derived from the reference map by orthology, which does not show that the pathway is active here.
Only part of this genome's gene assignments is listed here.
Class: Metabolism > Metabolism of other amino acids

[Reactions]
* L-Arginine <=> D-Arginine (R00567, EC 5.1.1.10). Catalysed by amino-acid racemase: QQX03_10530.
* L-Glutamine <=> D-Glutamine (R00579, EC 5.1.1.10). Catalysed by amino-acid racemase: QQX03_10530.
* D-Glutamine => D-Glutamate. D-Glutamine + H2O <=> D-Glutamate + Ammonia (R01579, EC 3.5.1.2). Catalysed by phosphoribosylformylglycinamidine synthase subunit PurQ / glutaminase: purQ (QQX03_06200).
* D-Glutamate => UDP-N-acetylmuramoyl-L-alanyl-D-glutamate. ATP + UDP-N-acetylmuramoyl-L-alanine + D-Glutamate <=> ADP + Orthophosphate + UDP-N-acetylmuramoyl-L-alanyl-D-glutamate (R02783, EC 6.3.2.9). Catalysed by UDP-N-acetylmuramoylalanine--D-glutamate ligase: murD (QQX03_10015).
* L-Glutamate <=> D-Glutamate (R00260, EC 5.1.1.3). Catalysed by glutamate racemase: murI (QQX03_08960).
* L-Serine <=> D-Serine (R00589, EC 5.1.1.10). Catalysed by amino-acid racemase: QQX03_10530.
* L-Ornithine <=> D-Ornithine (R00672, EC 5.1.1.10). Catalysed by amino-acid racemase: QQX03_10530.
* L-Cysteine <=> D-Cysteine (R00903, EC 5.1.1.10). Catalysed by amino-acid racemase: QQX03_10530.
* LL-2,6-Diaminoheptanedioate <=> meso-2,6-Diaminoheptanedioate (R02735, EC 5.1.1.7). Catalysed by diaminopimelate epimerase: dapF (QQX03_09545).
* meso-2,6-Diaminoheptanedioate => L-Lysine. meso-2,6-Diaminoheptanedioate <=> L-Lysine + CO2 (R00451, EC 4.1.1.20). Catalysed by diaminopimelate decarboxylase: lysA (QQX03_05885), QQX03_07130.
* L-Lysine <=> D-Lysine (R00460, EC 5.1.1.10). Catalysed by amino-acid racemase: QQX03_10530.
